# Hedgehog signaling pathway - fly - Garra rufa (doctor fish)
KEGG pathway grf04341
Organism: Garra rufa (doctor fish) (Eukaryotes > Animals > Fishes > Cypriniformes)
Genes are placed on KEGG's reference pathway by orthology. The organism may not use every step.
Class: Environmental Information Processing > Signal transduction

Interactions and regulation (reference wiring, genes placed by orthology)
* Key: -> activation, -| inhibition, => induced expression, =| repressed expression, --- binding, -+- dissociation, ..> indirect effect, -/- lost interaction, ... state change.
* ptch1 -| smo
* smurf2/smurf1 -> ptch1
* stk36 -| sufu
* grk6/grk4 -> smo (phosphorylation)
* prkacba group (prkacba, prkacaa, prkacab, prkacbb, 141343746 [PKA]) -> smo (phosphorylation)
* csnk1a1 group (csnk1a1, csnk1g2b, csnk1g1, csnk1g2a, 141297350 [CSNK1E], 141297598 [CSNK1E]) -> smo (phosphorylation)

Genes
* 141336833: glycogen synthase kinase 3 beta [K03083; EC 2.7.11.26]
* gsk3ba (141340464): glycogen synthase kinase 3 beta [K03083; EC 2.7.11.26]
* skp1 (141292731): S-phase kinase-associated protein 1 [K03094]
* cul1b (141300058): cullin 1 [K03347]
* 141343894: cullin 1 [K03347]
* fbxw11a (141288386): F-box and WD-40 domain protein 1/11 [K03362]
* fbxw11b (141298835): F-box and WD-40 domain protein 1/11 [K03362]
* rbx1 (141324333): E3 ubiquitin-protein ligase RBX1 [K03868; EC 2.3.2.32]
* cul3b (141284520): cullin 3 [K03869]
* cul3a (141343969): cullin 3 [K03869]
* prkacba (141293387): protein kinase A [K04345; EC 2.7.11.11]
* prkacaa (141332669): protein kinase A [K04345; EC 2.7.11.11]
* prkacab (141336199): protein kinase A [K04345; EC 2.7.11.11]
* 141343746: protein kinase A [K04345; EC 2.7.11.11]
* prkacbb (141343950): protein kinase A [K04345; EC 2.7.11.11]
* bmp4 (141295509): bone morphogenetic protein 4 [K04662]
* smurf2 (141324500): E3 ubiquitin ligase SMURF1/2 [K04678; EC 2.3.2.26]
* smurf1 (141333780): E3 ubiquitin ligase SMURF1/2 [K04678; EC 2.3.2.26]
* ptch1 (141287080): patched 1 [K06225]
* smo (141333676): smoothened [K06226]
* stk36 (141335273): fused [K06228; EC 2.7.11.1]
* sufu (141326347): suppressor of fused [K06229]
* grk6 (141291895): G protein-coupled receptor kinase [K08291; EC 2.7.11.16]
* grk4 (141337446): G protein-coupled receptor kinase [K08291; EC 2.7.11.16]
* csnk1a1 (141288903): casein kinase 1, alpha [K08957; EC 2.7.11.1]
* csnk1g2b (141286765): casein kinase 1, gamma [K08958; EC 2.7.11.1]
* csnk1g1 (141330899): casein kinase 1, gamma [K08958; EC 2.7.11.1]
* csnk1g2a (141343681): casein kinase 1, gamma [K08958; EC 2.7.11.1]
* 141297350: casein kinase I-like [K08960; EC 2.7.11.1]
* 141297598: casein kinase I-like [K08960; EC 2.7.11.1]
* en2a (141331992): homeobox protein engrailed [K09319]
* en1b (141337066): homeobox protein engrailed [K09319]
* en1a (141341116): homeobox protein engrailed [K09319]
* en2b (141344770): homeobox protein engrailed [K09319]
* spoplb (141293788): speckle-type POZ protein [K10523]
* spop (141322248): speckle-type POZ protein [K10523]
* spopla (141340576): speckle-type POZ protein [K10523]
* hhat (141296393): protein-cysteine N-palmitoyltransferase HHAT [K24678; EC 2.3.1.-]
* disp1 (141348664): protein dispatched 1 [K24680]
